Organism: Acetobacter oryzoeni. Proteins placed by automatic annotation (unreviewed entries).

Sub-pathway: IMP from 5-formamido-1-(5-phospho-D-ribosyl)imidazole-4-carboxamide
Step 1 of 1: IMP cyclohydrolase (EC 3.5.4.10); phosphoribosylaminoimidazolecarboxamide formyltransferase (EC 2.1.2.3). Genes: purH (EOV40_001500, A0A5B9GJT0)
  IMP + H2O = 5-formamido-1-(5-phospho-D-ribosyl)imidazole-4-carboxamide [RHEA:18445]
  (6R)-10-formyltetrahydrofolate + 5-amino-1-(5-phospho-beta-D-ribosyl)imidazole-4-carboxamide = 5-formamido-1-(5-phospho-D-ribosyl)imidazole-4-carboxamide + (6S)-5,6,7,8-tetrahydrofolate [RHEA:22192]

Sub-pathway: N(1)-(5-phospho-D-ribosyl)glycinamide from 5-phospho-alpha-D-ribose 1-diphosphate
Step 1 of 2: amidophosphoribosyltransferase (EC 2.4.2.14). Genes: purF (EOV40_011900, A0A5B9GLZ6)
  5-phospho-beta-D-ribosylamine + L-glutamate + diphosphate = 5-phospho-alpha-D-ribose 1-diphosphate + L-glutamine + H2O [RHEA:14905]
Step 2 of 2: phosphoribosylamine--glycine ligase (EC 6.3.4.13). Genes: purD (EOV40_000315, A0A5B9GE30)
  5-phospho-beta-D-ribosylamine + glycine + ATP = N(1)-(5-phospho-beta-D-ribosyl)glycinamide + ADP + phosphate + H(+) [RHEA:17453]

Sub-pathway: N(2)-formyl-N(1)-(5-phospho-D-ribosyl)glycinamide from N(1)-(5-phospho-D-ribosyl)glycinamide (10-formyl THF route)
Step 1 of 1: phosphoribosylglycinamide formyltransferase 1 (EC 2.1.2.2). Genes: purN (EOV40_003945, A0A5B9GFQ4)
  N(1)-(5-phospho-beta-D-ribosyl)glycinamide + (6R)-10-formyltetrahydrofolate = N(2)-formyl-N(1)-(5-phospho-beta-D-ribosyl)glycinamide + (6S)-5,6,7,8-tetrahydrofolate + H(+) [RHEA:15053]

Sub-pathway: 5-amino-1-(5-phospho-D-ribosyl)imidazole from N(2)-formyl-N(1)-(5-phospho-D-ribosyl)glycinamide
Step 1 of 2: phosphoribosylformylglycinamidine synthase (EC 6.3.5.3). Genes: purL (EOV40_005560, A0A5B9GGK6), purS (EOV40_005575, A0A5B9GNP0)
  N(2)-formyl-N(1)-(5-phospho-beta-D-ribosyl)glycinamide + L-glutamine + ATP + H2O = 2-formamido-N(1)-(5-O-phospho-beta-D-ribosyl)acetamidine + L-glutamate + ADP + phosphate + H(+) [RHEA:17129]
Step 1 of 2: phosphoribosylformylglycinamidine synthase (EC 6.3.5.3); glutaminase (EC 3.5.1.2). Genes: purQ (EOV40_005565, A0A5B9GGW4)
  N(2)-formyl-N(1)-(5-phospho-beta-D-ribosyl)glycinamide + L-glutamine + ATP + H2O = 2-formamido-N(1)-(5-O-phospho-beta-D-ribosyl)acetamidine + L-glutamate + ADP + phosphate + H(+) [RHEA:17129]
  L-glutamine + H2O = L-glutamate + NH4(+) [RHEA:15889]
Step 2 of 2: phosphoribosylformylglycinamidine cyclo-ligase (EC 6.3.3.1). Genes: purM (EOV40_003950, A0A5B9GG27)
  2-formamido-N(1)-(5-O-phospho-beta-D-ribosyl)acetamidine + ATP = 5-amino-1-(5-phospho-beta-D-ribosyl)imidazole + ADP + phosphate + H(+) [RHEA:23032]

Sub-pathway: 5-amino-1-(5-phospho-D-ribosyl)imidazole-4-carboxylate from 5-amino-1-(5-phospho-D-ribosyl)imidazole (N5-CAIR route)
Step 1 of 2: 5-(carboxyamino)imidazole ribonucleotide synthase (EC 6.3.4.18). Genes: purK (EOV40_004800, A0A5B9GK32)
  5-amino-1-(5-phospho-beta-D-ribosyl)imidazole + hydrogencarbonate + ATP = 5-carboxyamino-1-(5-phospho-D-ribosyl)imidazole + ADP + phosphate + 2 H(+) [RHEA:19317]
Step 2 of 2: 5-(carboxyamino)imidazole ribonucleotide mutase (EC 5.4.99.18). Genes: purE (EOV40_004805, A0A5B9GH82)
  5-carboxyamino-1-(5-phospho-D-ribosyl)imidazole + H(+) = 5-amino-1-(5-phospho-D-ribosyl)imidazole-4-carboxylate [RHEA:13193]

Sub-pathway: 5-amino-1-(5-phospho-D-ribosyl)imidazole-4-carboxamide from 5-amino-1-(5-phospho-D-ribosyl)imidazole-4-carboxylate
Step 1 of 2: phosphoribosylaminoimidazolesuccinocarboxamide synthase (EC 6.3.2.6). Genes: purC (EOV40_005580, A0A5B9GKI0)
  5-amino-1-(5-phospho-D-ribosyl)imidazole-4-carboxylate + L-aspartate + ATP = (2S)-2-[5-amino-1-(5-phospho-beta-D-ribosyl)imidazole-4-carboxamido]succinate + ADP + phosphate + 2 H(+) [RHEA:22628]
Step 2 of 2: adenylosuccinate lyase (EC 4.3.2.2). Genes: EOV40_005585 (A0A5B9GHN1)
  N(6)-(1,2-dicarboxyethyl)-AMP = fumarate + AMP [RHEA:16853]
  (2S)-2-[5-amino-1-(5-phospho-beta-D-ribosyl)imidazole-4-carboxamido]succinate = 5-amino-1-(5-phospho-beta-D-ribosyl)imidazole-4-carboxamide + fumarate [RHEA:23920]

Sub-pathway: formate from 10-formyl-5,6,7,8-tetrahydrofolate
Step 1 of 1: formyltetrahydrofolate deformylase (EC 3.5.1.10). Genes: purU (EOV40_002645, A0A5B9GF79)
  (6R)-10-formyltetrahydrofolate + H2O = (6S)-5,6,7,8-tetrahydrofolate + formate + H(+) [RHEA:19833]

Pathway: IMP biosynthesis via de novo pathway (purine metabolism) in Acetobacter oryzoeni.
